Allantoin Degradation (Anaerobic) (SMP0122233, PW123541)

Organism: Pseudomonas aeruginosa
Category: Metabolite Pathway / Metabolic
Propagated by homology from SMP0002064

Description:
Allantoin can be degraded in anaerobic conditions. The first step involves allantoin being degraded by an allantoinase resulting in an allantoate. This compound in turn is metabolized by reacting with water and 2 hydrogen ions through an allantoate amidohydrolase resulting in the release of a carbon dioxide, ammonium and an S-ureidoglycine. The latter compund is further degrades through a S-ureidoglycine aminohydrolase resulting in the release of an ammonium and an S-ureidoglycolate. S-ureidoglycolate can be metabolized into oxalurate by two different reactions. The first reactions involves a NAD driven ureidoglycolate dehydrogenase resulting in the release of a hydrogen ion , an NADH and a oxalurate. On the other hand S-ureidoglycolate can react with NADP resulting in the release of an NADPH, a hydroge ion and an oxalurate. It is hypothesized that oxalurate can interact with a phosphate and release a a carbamoyl phosphate and an oxamate. The carbamoyl phosphate can be further degraded by reacting with an ADP, and a hydrogen ion through a carbamate kinase resulting in the release of an ammonium , ATP and carbon dioxide

Metabolites:
(S)-(+)-allantoin; (S)-Ureidoglycolic acid; Adenosine diphosphate; Adenosine triphosphate; Allantoic acid; Ammonium; Carbamoyl phosphate; Carbon dioxide; Hydrogen Ion; NAD; NADH; NADP; NADPH; Oxalureate; Oxamate; Phosphate; S-ureidoglycine; Water

Reactions:
1. Water + (S)-(+)-allantoin => Hydrogen Ion + Allantoic acid; enzyme: Allantoinase; EC 3.5.2.5
2. Water + 2 Hydrogen Ion + Allantoic acid => S-ureidoglycine + Ammonium + Carbon dioxide; enzyme: Allantoate amidohydrolase; EC 3.5.3.-
3. S-ureidoglycine + Water => Ammonium + (S)-Ureidoglycolic acid; EC 3.5.3.26
4. NADP + (S)-Ureidoglycolic acid => Hydrogen Ion + NADPH + Oxalureate
5. Oxalureate + Phosphate => Oxamate + Carbamoyl phosphate
6. Adenosine diphosphate + 2 Hydrogen Ion + Carbamoyl phosphate => Ammonium + Carbon dioxide + Adenosine triphosphate; EC 2.7.2.2
7. NAD + (S)-Ureidoglycolic acid => NADH + Hydrogen Ion + Oxalureate; enzyme: ureidoglycolate dehydrogenase; EC 1.1.1.350

References:
PMID 10984043, PMID 2537202, PMID 24649405, PMID 24980702